One subsystem of EMBL GEMs Bacillus fastidiosus NBRC 101226, a genome-scale metabolic model of Bacillus fastidiosus NBRC 101226: 90 reactions and 114 genes.
The model file names no subsystems; reactions are grouped by the subsystem or pathway that their identifiers have in BiGG, VMH, KEGG or MetaCyc, so a group may be only a fragment of its pathway.

- H+ [extracellular space] + 2-Phosphoglycolate [extracellular space] <=> 2-Phosphoglycolate [cytosol] + H+ [cytosol]. 2 Phosphoglycolate transport inout via proton symport, no gene assigned.
- 3'-AMP [extracellular space] + H+ [extracellular space] <=> H+ [cytosol] + 3'-AMP [cytosol]. 3  AMP transport inout via proton symport, no gene assigned.
- 3'-cmp [extracellular space] + H+ [extracellular space] <=> H+ [cytosol] + 3'-cmp [cytosol]. 3  CMP transport in via proton symport, no gene assigned.
- 3'-GMP [extracellular space] + H+ [extracellular space] <=> H+ [cytosol] + 3'-GMP [cytosol]. Guanosine 3  phsophate transport inout via proton symport, no gene assigned.
- 3'-UMP [extracellular space] + H+ [extracellular space] <=> H+ [cytosol] + 3'-UMP [cytosol]. 3  UMP transport in via proton symport, no gene assigned.
- 5-Methylthio-D-ribose [extracellular space] + H+ [extracellular space] <=> 5-Methylthio-D-ribose [cytosol] + H+ [cytosol]. 5 Methylthio D ribose transport inout via proton symport, no gene assigned.
- L Arabinitol [extracellular space] <=> L Arabinitol [cytosol]. L arabinitol transport via passive diffusion, no gene assigned.
- Phosphoenolpyruvate [cytosol] + N-Acetyl-D-glucosamine [extracellular space] => N-Acetyl-D-glucosamine 6-phosphate [cytosol] + Pyruvate [cytosol]. N-Acetyl-D-glucosamine transport via PEP:Pyr PTS, encoded by nagE and BFA01S_RS14110 and WP_066231726.1.
- Putrescine [cytosol] + Agmatine [periplasm] <=> Agmatine [cytosol] + Putrescine [periplasm]. Agmatine/putrescine antiporter (periplasm), encoded by BFA01S_RS09100.
- Phosphoenolpyruvate [cytosol] + Arbutin [extracellular space] => Arbutin 6-phosphate [cytosol] + Pyruvate [cytosol]. Arbutin transport via PEPPyr PTS, no gene assigned.
- Beta-Alanine [extracellular space] + H+ [extracellular space] => Beta-Alanine [cytosol] + H+ [cytosol]. Beta Alanine transport in via proton symport, encoded by BFA01S_RS09100.
- ATP [cytosol] + H2O [cytosol] + Butanesulfonate [extracellular space] => ADP [cytosol] + H+ [cytosol] + Phosphate [cytosol] + Butanesulfonate [cytosol]. Butanesulfonate transport via ABC system, encoded by BFA01S_RS11755 and BFA01S_RS16720 and BFA01S_RS16730.
- ATP [cytosol] + Calcium [cytosol] + H2O [cytosol] => ADP [cytosol] + H+ [cytosol] + Phosphate [cytosol] + Calcium [extracellular space]. Calcium efflux  via ABC system (EC 3.6.3, 3.6.3.8), encoded by BFA01S_RS07760.
- Calcium [cytosol] + H+ [extracellular space] <=> H+ [cytosol] + Calcium [extracellular space]. Calcium transport inout via proton antiporter, encoded by cax.
- ATP [cytosol] + Cadmium [cytosol] + H2O [cytosol] => ADP [cytosol] + H+ [cytosol] + Phosphate [cytosol] + Cadmium [extracellular space]. Cadmium transport out via ABC system (EC 3.6.3.46), encoded by BFA01S_RS03200.
- Cadmium [cytosol] + H+ [extracellular space] + Potassium [extracellular space] => H+ [cytosol] + Potassium [cytosol] + Cadmium [extracellular space]. Cadminum transport out via antiport, encoded by BFA01S_RS03620.
- ATP [cytosol] + H2O [cytosol] + Choline [extracellular space] => ADP [cytosol] + Choline [cytosol] + H+ [cytosol] + Phosphate [cytosol]. Choline transport via ABC system, encoded by BFA01S_RS09925 and opuFB.
- Citrate [extracellular space] + H+ [extracellular space] + Nickel [extracellular space] => Citrate [cytosol] + H+ [cytosol] + Nickel [cytosol]. Citrate transport in via Ni complex, no gene assigned.
- ATP [cytosol] + H2O [cytosol] + Co2+ [extracellular space] => ADP [cytosol] + Co2+ [cytosol] + H+ [cytosol] + Phosphate [cytosol]. Cobalt transport via ABC system, encoded by (BFA01S_RS19030 and BFA01S_RS19035) or (BFA01S_RS19315 and WP_082800086.1) or (BFA01S_RS06050 and BFA01S_RS06055 and BFA01S_RS06060) or (BFA01S_RS13085 and cbiQ and BFA01S_RS13095).
- ATP [cytosol] + H2O [cytosol] + L-Carnitine [extracellular space] => ADP [cytosol] + L-Carnitine [cytosol] + H+ [cytosol] + Phosphate [cytosol]. L-carnitine transport via ABC system, encoded by BFA01S_RS09925 and opuFB.
- H+ [extracellular space] + Chromate [cytosol] => H+ [cytosol] + Chromate [extracellular space]. Chromate transport out via proton antiport, no gene assigned.
- ATP [cytosol] + Cu2+ [cytosol] + H2O [cytosol] => ADP [cytosol] + H+ [cytosol] + Phosphate [cytosol] + Cu2+ [extracellular space]. Copper export via ATPase (EC 3.6.3.4), encoded by BFA01S_RS04805 or BFA01S_RS16210.
- D-Alanine [extracellular space] + H+ [extracellular space] <=> D-Alanine [cytosol] + H+ [cytosol]. D-alanine transport via proton symport, encoded by BFA01S_RS08490.
- Dodecanoate (n-C12:0) [periplasm] + H+ [periplasm] => Dodecanoate (n-C12:0) [cytosol] + H+ [cytosol]. Dodecanoate transport via proton symport, no gene assigned.
- H+ [extracellular space] + Dextrin [extracellular space] => H+ [cytosol] + Dextrin [cytosol]. Dextrin transport in via proton symport, no gene assigned.
- ATP [cytosol] + H2O [cytosol] + Cys-Gly [extracellular space] => ADP [cytosol] + Cys-Gly [cytosol] + H+ [cytosol] + Phosphate [cytosol]. Dipeptide transport via ABC system  cgly, encoded by BFA01S_RS00575 and opp3C and opp3b and BFA01S_RS00590.
- H+ [extracellular space] + D-Serine [extracellular space] <=> H+ [cytosol] + D-Serine [cytosol]. D-serine transport via proton symport, encoded by BFA01S_RS08490.
- ATP [cytosol] + H2O [cytosol] + Ethanesulfonate [extracellular space] => ADP [cytosol] + H+ [cytosol] + Phosphate [cytosol] + Ethanesulfonate [cytosol]. Ethanesulfonate transport via ABC system, encoded by BFA01S_RS11755 and BFA01S_RS16720 and BFA01S_RS16730.
- ATP [cytosol] + H2O [cytosol] + Fe2+ [extracellular space] => ADP [cytosol] + Fe2+ [cytosol] + H+ [cytosol] + Phosphate [cytosol]. Iron (II) transport via ABC system, encoded by ychF or obgE.
- Fe3+ [extracellular space] => Fe3+ [cytosol]. Ferric iron uptake, plasma membrane, encoded by efeO and efeB and BFA01S_RS15085.
- ATP [cytosol] + H2O [cytosol] + 2 Citrate [extracellular space] + Fe3+ [extracellular space] => ADP [cytosol] + 2 Citrate [cytosol] + Fe3+ [cytosol] + H+ [cytosol] + Phosphate [cytosol]. Iron  III  dicitrate transport via ABC system, encoded by BFA01S_RS05165 and BFA01S_RS05170 and BFA01S_RS05175.
- Phosphoenolpyruvate [cytosol] + D-Fructose [extracellular space] => D-Fructose 1-phosphate [cytosol] + Pyruvate [cytosol]. D-fructose transport via PEP:Pyr PTS, encoded by BFA01S_RS21135 or (BFA01S_RS14110 and WP_066231726.1 and BFA01S_RS21135).
- Phosphoenolpyruvate [cytosol] + Galactitol [extracellular space] => Galactitol 1-phosphate [cytosol] + Pyruvate [cytosol]. Galactitol transport via PEP:Pyr PTS, no gene assigned.
- D-Galacturonate [extracellular space] + H+ [extracellular space] <=> D-Galacturonate [cytosol] + H+ [cytosol]. D-galacturonate transport via proton symport, reversible, encoded by BFA01S_RS20720.
- Phosphoenolpyruvate [cytosol] + D-Glucosamine [extracellular space] => D-Glucosamine 6-phosphate [cytosol] + Pyruvate [cytosol]. D-glucosamine transport via PEP:Pyr PTS, encoded by BFA01S_RS14110 and WP_066231726.1 and BFA01S_RS20170.
- Phosphoenolpyruvate [cytosol] + D-Glucose [extracellular space] => D-Glucose 6-phosphate [cytosol] + Pyruvate [cytosol]. D-glucose transport via PEP:Pyr PTS, encoded by (BFA01S_RS11160 and BFA01S_RS20175) or (ptsG and BFA01S_RS14110 and WP_066231726.1).
- D-Glucuronate [extracellular space] + H+ [extracellular space] <=> D-Glucuronate [cytosol] + H+ [cytosol]. D-glucuronate transport via proton symport, reversible, encoded by BFA01S_RS20720.
- L-Glutamate [extracellular space] + Sodium [extracellular space] => L-Glutamate [cytosol] + Sodium [cytosol]. Na+/glutamate symport, encoded by BFA01S_RS13215.
- ATP [cytosol] + H2O [cytosol] + Glycine betaine [extracellular space] => ADP [cytosol] + Glycine betaine [cytosol] + H+ [cytosol] + Phosphate [cytosol]. Glycine betaine transport via ABC system, encoded by (BFA01S_RS09925 and opuFB) or (BFA01S_RS11625 and BFA01S_RS11630 and BFA01S_RS11635).
- Glycine betaine [extracellular space] + H+ [extracellular space] <=> Glycine betaine [cytosol] + H+ [cytosol]. Glycine betaine transport via proton symport, reversible, no gene assigned.
- ATP [cytosol] + H2O [cytosol] + Glycerol 3-phosphate [extracellular space] => ADP [cytosol] + Glycerol 3-phosphate [cytosol] + H+ [cytosol] + Phosphate [cytosol]. Sn-Glycerol 3-phosphate transport via ABC system (EC 3.6.3.20), encoded by BFA01S_RS05665 and BFA01S_RS05670 and BFA01S_RS05675.
- H+ [periplasm] + Hexadecanoate (n-C16:0) [periplasm] => H+ [cytosol] + Hexadecanoate (n-C16:0) [cytosol]. Hexadecanoate transport via proton symport, encoded by BFA01S_RS18175.
- ATP [cytosol] + H2O [cytosol] + Hexanesulfonate [extracellular space] => ADP [cytosol] + H+ [cytosol] + Phosphate [cytosol] + Hexanesulfonate [cytosol]. Hexanesulfonate transport via ABC system, encoded by BFA01S_RS11755 and BFA01S_RS16720 and BFA01S_RS16730.
- H+ [extracellular space] + L-Histidine [extracellular space] <=> H+ [cytosol] + L-Histidine [cytosol]. L histidine reversible transport via proton symport, encoded by BFA01S_RS09100.
- H+ [extracellular space] + Hydroquinone [extracellular space] <=> H+ [cytosol] + Hydroquinone [cytosol]. Hydroquinone transport inout via proton symport, no gene assigned.
- H+ [extracellular space] + L-Isoleucine [extracellular space] <=> H+ [cytosol] + L-Isoleucine [cytosol]. L isoleucine reversible transport via proton symport, encoded by brnQ or brnQ.
- H+ [extracellular space] + Myo-Inositol [extracellular space] <=> H+ [cytosol] + Myo-Inositol [cytosol]. Inositol transport in via proton symport, no gene assigned.
- ATP [cytosol] + H2O [cytosol] + Isethionate [extracellular space] => ADP [cytosol] + H+ [cytosol] + Phosphate [cytosol] + Isethionate [cytosol]. Isethionate transport via ABC system, encoded by BFA01S_RS11755 and BFA01S_RS16720 and BFA01S_RS16730.
- Potassium [extracellular space] => Potassium [cytosol]. Potassium transport via uniport (facilitated diffusion), encoded by WP_066230462.1.
- ATP [cytosol] + H2O [cytosol] + L-Cysteate [extracellular space] => ADP [cytosol] + H+ [cytosol] + Phosphate [cytosol] + L-Cysteate [cytosol]. Cysteate transport via ABC system, encoded by BFA01S_RS11755 and BFA01S_RS16720 and BFA01S_RS16730.
- H+ [extracellular space] + L-Leucine [extracellular space] <=> H+ [cytosol] + L-Leucine [cytosol]. L leucine reversible transport via proton symport, encoded by brnQ or brnQ.
- L-Lysine [cytosol] + H+ [extracellular space] => H+ [cytosol] + L-Lysine [extracellular space]. L lysine transport out via proton antiport reversible, encoded by BFA01S_RS05970 or BFA01S_RS18520.
- ATP [cytosol] + H2O [cytosol] + Maltose [extracellular space] => ADP [cytosol] + H+ [cytosol] + Maltose [cytosol] + Phosphate [cytosol]. Maltose transport via ABC system (EC 3.6.3.19), encoded by BFA01S_RS00745 and BFA01S_RS00750 and BFA01S_RS00755.
- ATP [cytosol] + H2O [cytosol] + Maltoheptaose [extracellular space] => ADP [cytosol] + H+ [cytosol] + Maltoheptaose [cytosol] + Phosphate [cytosol]. MALTHPabc, no gene assigned.
- ATP [cytosol] + H2O [cytosol] + L-Methionine [extracellular space] => ADP [cytosol] + H+ [cytosol] + L-Methionine [cytosol] + Phosphate [cytosol]. L-methionine transport via ABC system, encoded by (BFA01S_RS08390 and BFA01S_RS08395 and BFA01S_RS08400) or (BFA01S_RS15445 and BFA01S_RS15450 and WP_082800021.1) or (BFA01S_RS04715 and BFA01S_RS04720 and BFA01S_RS04725 and BFA01S_RS04730 and BFA01S_RS04735).
- ATP [cytosol] + H2O [cytosol] + L Methionine S oxide [extracellular space] => ADP [cytosol] + H+ [cytosol] + Phosphate [cytosol] + L Methionine S oxide [cytosol]. L methionine S oxide transport via ABC system, encoded by (BFA01S_RS15445 and BFA01S_RS15450 and WP_082800021.1) or (BFA01S_RS04715 and BFA01S_RS04720 and BFA01S_RS04725 and BFA01S_RS04730 and BFA01S_RS04735).
- ATP [cytosol] + H2O [cytosol] + Magnesium [extracellular space] => ADP [cytosol] + H+ [cytosol] + Magnesium [cytosol] + Phosphate [cytosol]. Magnesium transport via ABC system (EC 3.6.3.2), encoded by BFA01S_RS16780.
- Magnesium [extracellular space] => Magnesium [cytosol]. Magnesium transport in/out via permease (no H+), encoded by corA or mgtE or BFA01S_RS18550.
- ATP [cytosol] + H2O [cytosol] + Mn2+ [extracellular space] => ADP [cytosol] + H+ [cytosol] + Mn2+ [cytosol] + Phosphate [cytosol]. Manganese transport via ABC system (EC 3.6.3.35), encoded by BFA01S_RS08750 or (BFA01S_RS01995 and BFA01S_RS02000) or (BFA01S_RS08770 and BFA01S_RS08775 and BFA01S_RS08780 and BFA01S_RS08785).
- ATP [cytosol] + H2O [cytosol] + Molybdate [extracellular space] => ADP [cytosol] + H+ [cytosol] + Molybdate [cytosol] + Phosphate [cytosol]. Molybdate transport via ABC system (EC 3.6.3.29), encoded by modA and modB and BFA01S_RS22115.
- ATP [cytosol] + H2O [cytosol] + Methanesulfonate [extracellular space] => ADP [cytosol] + H+ [cytosol] + Methanesulfonate [cytosol] + Phosphate [cytosol]. Methanesulfonate transport via ABC system, encoded by BFA01S_RS11755 and BFA01S_RS16720 and BFA01S_RS16730.
- H+ [periplasm] + Ammonium [periplasm] => H+ [cytosol] + Ammonium [cytosol]. Ammonia ireversible transport (periplasm), encoded by BFA01S_RS04000.
- Nitrate [cytosol] + H+ [extracellular space] => H+ [cytosol] + Nitrate [extracellular space]. Nitrate transport in via proton symport, no gene assigned.
- H+ [periplasm] + Octadecanoate (n-C18:0) [periplasm] => H+ [cytosol] + Octadecanoate (n-C18:0) [cytosol]. Octadecanoate transport via proton symport, no gene assigned.
- H+ [periplasm] + Octadecenoate (n-C18:1) [periplasm] => H+ [cytosol] + Octadecenoate (n-C18:1) [cytosol]. Octadecenoate transport via proton symport, no gene assigned.
- Phthiocerol dimycocerosate A (Mtb) [cytosol] => Phthiocerol dimycocerosate A (Mtb) [extracellular space]. Pdima translocase, no gene assigned.
- H+ [extracellular space] + L-Phenylalanine [extracellular space] <=> H+ [cytosol] + L-Phenylalanine [cytosol]. L phenylalanine reversible transport via proton symport, encoded by BFA01S_RS09100.
- ATP [cytosol] + H2O [cytosol] + Phosphate [extracellular space] => ADP [cytosol] + H+ [cytosol] + 2 Phosphate [cytosol]. Phosphate transport via ABC system (EC 3.6.3.27), encoded by pstB or (WP_066225151.1 and pstA and pstC and BFA01S_RS01935) or (BFA01S_RS07400 and pstC and pstA and pstB).
- ATP [cytosol] + H2O [cytosol] + L-Proline [extracellular space] => ADP [cytosol] + H+ [cytosol] + Phosphate [cytosol] + L-Proline [cytosol]. L-proline transport via ABC system, encoded by BFA01S_RS09925 and opuFB.
- H+ [extracellular space] + Raffinose [extracellular space] => H+ [cytosol] + Raffinose [cytosol]. Raffinose transport in via proton symport, no gene assigned.
- H+ [extracellular space] + Riboflavin [extracellular space] => H+ [cytosol] + Riboflavin [cytosol]. Riboflavin transport in via proton symport, encoded by BFA01S_RS04435.
- H+ [extracellular space] + L-Serine [extracellular space] <=> H+ [cytosol] + L-Serine [cytosol]. L serine reversible transport via proton symport, encoded by BFA01S_RS08490.
- H+ [extracellular space] + Sulfate [extracellular space] => H+ [cytosol] + Sulfate [cytosol]. Sulfate transport in via proton symport, encoded by BFA01S_RS04650 or WP_066227492.1 or cysP or WP_082800073.1.
- ATP [cytosol] + H2O [cytosol] + Spermidine [extracellular space] => ADP [cytosol] + H+ [cytosol] + Phosphate [cytosol] + Spermidine [cytosol]. Spermidine transport via ABC system (EC 3.6.3.31), encoded by BFA01S_RS13270 and BFA01S_RS13275 and BFA01S_RS13280 and BFA01S_RS13285.
- Sulfur [extracellular space] <=> Sulfur [cytosol]. Sulfur diffusion, spontaneous (no gene).
- Phosphoenolpyruvate [cytosol] + Sucrose [extracellular space] => Pyruvate [cytosol] + Sucrose 6-phosphate [cytosol]. Sucrose transport via PEP:Pyr PTS, encoded by BFA01S_RS07955 and BFA01S_RS14110 and WP_066231726.1.
- ATP [cytosol] + H2O [cytosol] + Sulfoacetate [extracellular space] => ADP [cytosol] + H+ [cytosol] + Phosphate [cytosol] + Sulfoacetate [cytosol]. Sulfoacetate transport via ABC system, encoded by BFA01S_RS11755 and BFA01S_RS16720 and BFA01S_RS16730.
- ATP [cytosol] + H2O [cytosol] + Taurine [extracellular space] => ADP [cytosol] + H+ [cytosol] + Phosphate [cytosol] + Taurine [cytosol]. Taurine transport via ABC system (EC 3.6.3.36), encoded by (BFA01S_RS11755 and BFA01S_RS16720 and BFA01S_RS16730) or (BFA01S_RS17045 and BFA01S_RS17050 and BFA01S_RS10015).
- Phosphoenolpyruvate [cytosol] + Trehalose [extracellular space] => Pyruvate [cytosol] + Alpha,alpha'-Trehalose 6-phosphate [cytosol]. Trehalose transport via PEP:Pyr PTS (EC 2.7.1.69), encoded by BFA01S_RS07955 and BFA01S_RS14110 and WP_066231726.1.
- H+ [extracellular space] + L-Tryptophan [extracellular space] <=> H+ [cytosol] + L-Tryptophan [cytosol]. L tryptophan reversible transport via proton symport, encoded by BFA01S_RS09100.
- H+ [periplasm] + Tetradecanoate (n-C14:0) [periplasm] => H+ [cytosol] + Tetradecanoate (n-C14:0) [cytosol]. Tetradecanoate transport via proton symport, no gene assigned.
- H+ [extracellular space] + L-Tyrosine [extracellular space] <=> H+ [cytosol] + L-Tyrosine [cytosol]. L tyrosine reversible transport via proton symport, encoded by BFA01S_RS09100.
- H+ [extracellular space] + Uracil [extracellular space] => H+ [cytosol] + Uracil [cytosol]. Uracil transport in via proton symport, encoded by WP_066227891.1 or BFA01S_RS10410 or allW.
- H+ [extracellular space] + Urate [extracellular space] <=> H+ [cytosol] + Urate [cytosol]. Urate permease, encoded by BFA01S_RS04465 or BFA01S_RS18185.
- H+ [extracellular space] + L-Valine [extracellular space] <=> H+ [cytosol] + L-Valine [cytosol]. L valine reversible transport via proton symport, encoded by brnQ or brnQ.
- H+ [extracellular space] + Xanthine [extracellular space] => H+ [cytosol] + Xanthine [cytosol]. Xanthine transport in via proton symport, encoded by BFA01S_RS04465 or BFA01S_RS11110 or BFA01S_RS18185.
- ATP [cytosol] + H2O [cytosol] + R Acetoin [extracellular space] => ADP [cytosol] + H+ [cytosol] + Phosphate [cytosol] + R Acetoin [cytosol]. Acetoin transport via ABC system, encoded by BFA01S_RS20965 and BFA01S_RS20970 and BFA01S_RS20975 and BFA01S_RS20960.
- ATP [cytosol] + H2O [cytosol] + R Acetoin [cytosol] => ADP [cytosol] + H+ [cytosol] + Phosphate [cytosol] + R Acetoin [extracellular space]. Acetoin efflux  via ABC system, encoded by BFA01S_RS20965 and BFA01S_RS20970 and BFA01S_RS20975 and BFA01S_RS20960.
- Zinc [cytosol] + H+ [extracellular space] + Potassium [extracellular space] => H+ [cytosol] + Potassium [cytosol] + Zinc [extracellular space]. Zinc transport out via antiport, encoded by BFA01S_RS03620.
- ATP [cytosol] + H2O [cytosol] + Zinc [extracellular space] => ADP [cytosol] + H+ [cytosol] + Phosphate [cytosol] + Zinc [cytosol]. Zinc transport via ABC system (EC 3.6.3.5), encoded by BFA01S_RS08750 or (BFA01S_RS01995 and BFA01S_RS02000).

Subsystem: Transport